A KEGG organism pathway
Organism: Candidatus Koribacter versatilis (Prokaryotes > Bacteria > Acidobacteriota > Korobacter)
Derived from the reference map by orthology, which does not show that the pathway is active here.

[Reactions]
L-Tyrosine <=> 3-(4-Hydroxyphenyl)pyruvate. L-Tyrosine + 2-Oxoglutarate <=> 3-(4-Hydroxyphenyl)pyruvate + L-Glutamate (R00734, EC 2.6.1.1, 2.6.1.9). Catalysed by aspartate aminotransferase: Acid345_0568; histidinol-phosphate aminotransferase: Acid345_3684, Acid345_3031, Acid345_3864.
Prephenate => 3-(4-Hydroxyphenyl)pyruvate. Prephenate + NAD+ <=> 3-(4-Hydroxyphenyl)pyruvate + CO2 + NADH + H+ (R01728, EC 1.3.1.12). Catalysed by prephenate dehydrogenase: Acid345_1162.

The pathway described above: Novobiocin biosynthesis - Candidatus Koribacter versatilis
KEGG pathway aba00401
Class: Metabolism > Biosynthesis of other secondary metabolites
